Protein lipoylation via endogenous pathway in Chryseobacterium oleae

Class: Protein modification. Proteins placed by automatic annotation (unreviewed entries).

Sub-pathway: protein N(6)-(lipoyl)lysine from octanoyl-[acyl-carrier-protein]
Step 1 of 2: lipoyl(octanoyl) transferase (EC 2.3.1.181). Genes: lipB (SAMN05421594_2066, A0A1I4XS91)
  octanoyl-[ACP] + L-lysyl-[protein] = N(6)-octanoyl-L-lysyl-[protein] + holo-[ACP] + H(+) [RHEA:17665]
Step 2 of 2: lipoyl synthase (EC 2.8.1.8). Genes: lipA (SAMN05421594_1741, A0A1I4XDR8)
  [[Fe-S] cluster scaffold protein carrying a second [4Fe-4S](2+) cluster] + N(6)-octanoyl-L-lysyl-[protein] + 2 oxidized [2Fe-2S]-[ferredoxin] + 2 S-adenosyl-L-methionine + 4 H(+) = [[Fe-S] cluster scaffold protein] + N(6)-[(R)-dihydrolipoyl]-L-lysyl-[protein] + 4 Fe(3+) + 2 hydrogen sulfide + 2 5'-deoxyadenosine + 2 L-methionine + 2 reduced [2Fe-2S]-[ferredoxin] [RHEA:16585]
